Pentose phosphate pathway in Streptomyces auratus AGR0001
Subsystem of EMBL GEMs Streptomyces auratus AGR0001, a genome-scale metabolic model of Streptomyces auratus AGR0001. It holds 12 reactions and 11 genes.
The model file names no subsystems; reactions are grouped by the subsystem or pathway that their identifiers have in BiGG, VMH, KEGG or MetaCyc, so a group may be only a fragment of its pathway.

reaction | equation | compartment | EC | gene rule | PMID
Sedoheptulose 1,7-bisphosphate D-glyceraldehyde-3-phosphate-lyase | Sedoheptulose 1,7-bisphosphate ⇌ Dihydroxyacetone phosphate + D-Erythrose 4-phosphate | cytosol | 4.1.2.13 | - | -
Transaldolase | Glyceraldehyde 3-phosphate + Sedoheptulose 7-phosphate ⇌ D-Erythrose 4-phosphate + D-Fructose 6-phosphate | cytosol | 2.2.1.2 | WP_006606301.1 | -
Transketolase | D-Erythrose 4-phosphate + D-Xylulose 5-phosphate ⇌ D-Fructose 6-phosphate + Glyceraldehyde 3-phosphate | cytosol | 2.2.1.1 | WP_006606302.1 | -
Transketolase | Alpha-D-Ribose 5-phosphate + D-Xylulose 5-phosphate ⇌ Glyceraldehyde 3-phosphate + Sedoheptulose 7-phosphate | cytosol | 2.2.1.1 | WP_006606302.1 | -
Glucose 6-phosphate dehydrogenase | D-Glucose 6-phosphate + Nicotinamide adenine dinucleotide phosphate ⇌ 6-phospho-D-glucono-1,5-lactone + H+ + Nicotinamide adenine dinucleotide phosphate - reduced | cytosol | 1.1.1.49 | WP_006606300.1 | -
6-phosphogluconolactonase | 6-phospho-D-glucono-1,5-lactone + H2O → 6-Phospho-D-gluconate + H+ | cytosol | 3.1.1.31 | WP_006601804.1 or WP_006606298.1 | -
6-phosphogluconate dehydratase | 6-Phospho-D-gluconate → 2-Dehydro-3-deoxy-D-gluconate 6-phosphate + H2O | cytosol | 4.2.1.12 | WP_006606037.1 | -
2-dehydro-3-deoxy-phosphogluconate aldolase | 2-Dehydro-3-deoxy-D-gluconate 6-phosphate → Glyceraldehyde 3-phosphate + Pyruvate | cytosol | 4.1.2.55 | WP_006602230.1 or WP_078568755.1 | -
Phosphogluconate dehydrogenase | 6-Phospho-D-gluconate + Nicotinamide adenine dinucleotide phosphate → CO2 + Nicotinamide adenine dinucleotide phosphate - reduced + D-Ribulose 5-phosphate | cytosol | 1.1.1.44 | WP_006604427.1 | -
Ribulose 5-phosphate 3-epimerase | D-Ribulose 5-phosphate ⇌ D-Xylulose 5-phosphate | cytosol | 5.1.3.1 | WP_040901661.1 | -
Ribose-5-phosphate isomerase | Alpha-D-Ribose 5-phosphate ⇌ D-Ribulose 5-phosphate | cytosol | 5.3.1.6 | WP_006605617.1 | -
Sedoheptulose-bisphosphatase | H2O + Sedoheptulose 1,7-bisphosphate → Phosphate + Sedoheptulose 7-phosphate | cytosol | 3.1.3.37 | - | -